A KEGG organism pathway
Organism: Leptospira tipperaryensis (Prokaryotes > Bacteria > Spirochaetota > Leptospira)
The steps and any description are KEGG's general ones. This genome's genes are matched to them by orthology.

Interactions and regulation (reference wiring, genes placed by orthology)
- A0128_05555 [cheA]/A0128_09730 [cheA] activates A0128_05565 [cheY]/A0128_08455 [cheY]/A0128_09740 [cheY] and A0128_05560 [cheB]/A0128_09560 [cheB]/A0128_09710 [cheB] by phosphorylation.
- A0128_05560 [cheB]/A0128_09560 [cheB]/A0128_09710 [cheB] activates and inhibits A0128_15275 [mcp] group (A0128_15275 [mcp], A0128_19990 [mcp], A0128_02030 [mcp], A0128_11470 [mcp], A0128_20860 [mcp], A0128_03175 [mcp], A0128_03180 [mcp], A0128_12940 [mcp], A0128_13065 [mcp], A0128_17730 [mcp], A0128_04275 [mcp], A0128_13755 [mcp], A0128_09725 [mcp], A0128_10210 [mcp]) and A0128_00210 [aer] by demethylation.
- A0128_00210 [aer] activates the complex of A0128_05550 [cheW]/A0128_07190 [cheW]/A0128_09720 [cheW] + A0128_05555 [cheA]/A0128_09730 [cheA].
- A0128_15275 [mcp] group activates the complex of A0128_05550 [cheW]/A0128_07190 [cheW]/A0128_09720 [cheW] + A0128_05555 [cheA]/A0128_09730 [cheA].
- A0128_05565 [cheY]/A0128_08455 [cheY]/A0128_09740 [cheY] acts indirectly on the complex of A0128_11645 [fliN]/A0128_08860 [fliN] + A0128_08905 [fliM] + A0128_08680 [fliG]/A0128_11525 [fliG]/A0128_00105 [fliG].
- The complex of A0128_11645 [fliN]/A0128_08860 [fliN] + A0128_08905 [fliM] + A0128_08680 [fliG]/A0128_11525 [fliG]/A0128_00105 [fliG] acts indirectly on the complex of A0128_16085 [motA]/A0128_16390 [motA] + A0128_01925 [motB] group (A0128_01925 [motB], A0128_16385 [motB], A0128_09525 [motB], A0128_18580 [motB]).
- A0128_20800 [cheD]/A0128_09715 [cheD] activates A0128_15275 [mcp] group and A0128_00210 [aer].
- A0128_04455 [cheR]/A0128_09555 [cheR] activates and inhibits A0128_15275 [mcp] group and A0128_00210 [aer] by methylation.
- A0128_10750 [cheX] inhibits A0128_05565 [cheY]/A0128_08455 [cheY]/A0128_09740 [cheY] by dephosphorylation.
- A0128_11645 [fliN]/A0128_08860 [fliN] inhibits A0128_05565 [cheY]/A0128_08455 [cheY]/A0128_09740 [cheY] by dephosphorylation.

Genes
- A0128_15275: hypothetical protein [K03406]
- A0128_19990: hypothetical protein [K03406]
- A0128_02030: chemotaxis protein [K03406]
- A0128_11470: chemotaxis protein [K03406]
- A0128_20860: hypothetical protein [K03406]
- A0128_03175: chemotaxis protein [K03406]
- A0128_03180: chemotaxis protein [K03406]
- A0128_12940: chemotaxis protein [K03406]
- A0128_13065: chemotaxis protein [K03406]
- A0128_17730: hypothetical protein [K03406]
- A0128_04275: hypothetical protein [K03406]
- A0128_13755: chemotaxis protein [K03406]
- A0128_09725: chemotaxis protein [K03406]
- A0128_10210: chemotaxis protein [K03406]
- A0128_00210: chemotaxis protein [K03776]
- A0128_05555: chemotaxis protein CheA [K03407; EC 2.7.13.3]
- A0128_09730: chemotaxis protein CheA [K03407; EC 2.7.13.3]
- A0128_05550: chemotaxis protein CheW [K03408]
- A0128_07190: chemotaxis protein CheW [K03408]
- A0128_09720: chemotaxis protein CheW [K03408]
- A0128_05565: two-component system response regulator [K03413]
- A0128_08455: two-component system response regulator [K03413]
- A0128_09740: two-component system response regulator [K03413]
- A0128_10750: chemotaxis protein CheX [K03409]
- A0128_05560: chemotaxis response regulator protein-glutamate methylesterase [K03412; EC 3.1.1.61, 3.5.1.44]
- A0128_09560: glutamate methylesterase [K03412; EC 3.1.1.61, 3.5.1.44]
- A0128_09710: chemotaxis response regulator protein-glutamate methylesterase [K03412; EC 3.1.1.61, 3.5.1.44]
- A0128_20800: chemotaxis protein CheD [K03411; EC 3.5.1.44]
- A0128_09715: chemotaxis protein CheD [K03411; EC 3.5.1.44]
- A0128_04455: SAM-dependent methyltransferase [K00575; EC 2.1.1.80]
- A0128_09555: chemotaxis protein CheR [K00575; EC 2.1.1.80]
- A0128_08680: flagellar motor switch protein FliG [K02410]
- A0128_11525: endoflagellar motor switch protein [K02410]
- A0128_00105: flagellar motor switch protein FliG [K02410]
- A0128_08905: flagellar motor switch protein FliM [K02416]
- A0128_11645: endoflagellar motor switch protein [K02417]
- A0128_08860: endoflagellar motor switch protein [K02417]
- A0128_16085: endoflagellar motor protein [K02556]
- A0128_16390: flagellar motor protein MotP [K02556]
- A0128_01925: endoflagellar motor protein [K02557]
- A0128_16385: flagellar motor protein MotB [K02557]
- A0128_09525: endoflagellar motor protein [K02557]
- A0128_18580: endoflagellar motor protein [K02557]

The pathway described above: Bacterial chemotaxis - Leptospira tipperaryensis
KEGG pathway laj02030
Class: Cellular Processes > Cell motility
